Siroheme biosynthesis in Paenibacillus selenitireducens

Class: Porphyrin-containing compound metabolism. Proteins placed by automatic annotation (unreviewed entries).

Sub-pathway: sirohydrochlorin from precorrin-2
Step 1 of 1: precorrin-2 dehydrogenase (EC 1.3.1.76). Genes: BVG16_06235 (A0A1T2XL91)
  precorrin-2 + NAD(+) = sirohydrochlorin + NADH + 2 H(+) [RHEA:15613]
